Organism: Punica granatum
Source: MapMan bin assignment (PLAZA 5.0)

Genes assigned to this bin (2):
- PGR042G3368
- PGR102G1161

MapMan bin: Solute transport > carrier-mediated transport > MFS superfamily > organic anion transporter (OATP)
Identifier: 24.2.2.12
Parent bin: Solute transport > carrier-mediated transport > MFS superfamily
